CREBZF: predicted functional interactions
Reactome functional interaction network. Organism: Homo sapiens.

- CREBZF has a predicted functional interaction (classifier score) with ATF7 (0.89), BACH1 (0.96), CREB3 (0.92), LCOR (0.95), MED13L (0.88), NFE2L1 (0.92), NFIL3 (0.89), NR2C1 (0.90), NRIP1 (0.91), SHOX (0.90), SRSF10 (0.90), TEAD1 (0.92), TFCP2 (0.90).